Metabolism of xenobiotics by cytochrome P450 in Brucella oryzae
Subsystem of 335286.3 (emmamglass/ProbioticsAndWomensHealth), a genome-scale metabolic model of Brucella oryzae. It holds 29 reactions and 23 genes.
The model file names no subsystems; reactions are grouped by the subsystem or pathway that their identifiers have in BiGG, VMH, KEGG or MetaCyc, so a group may be only a fragment of its pathway.
Identifiers like oan:Oant_1298 are KEGG genes, often of other species, which seem to stand in for this genome's matching genes.

1. glutathione-S-transferase, EC 2.5.1.18
   2,3-Epoxyaflatoxin B1 + GSH <-> Aflatoxin B1exo-8,9-epoxide-GSH  (cytosol)
   Genes: oan:Oant_1298 or hsi:BOX17_13615 or oan:Oant_1991 or oan:Oant_2584 or oan:Oant_2238 or hoh:Hoch_1299 or thi:THI_2919 or buo:BRPE64_BCDS12090 or ppul:RO07_15640 or syx:SynWH7803_1528 or oan:Oant_1338 or oan:Oant_0033 or oan:Oant_3477

2. 1,1-Dichloroethylene-Epoxide:Glutathione S-(Chloroepoxyethyl)Transferase [2-(S-Glutathionyl)Acetyl-Chloride-Forming], EC 2.5.1.18
   2,2-Dichlorooxirane + GSH <-> 2-(S-Glutathionyl)acetyl chloride + H+ + Cl-  (cytosol)
   Genes: oan:Oant_1298 or hsi:BOX17_13615 or oan:Oant_1991 or oan:Oant_2584 or oan:Oant_2238 or hoh:Hoch_1299 or thi:THI_2919 or buo:BRPE64_BCDS12090 or ppul:RO07_15640 or syx:SynWH7803_1528 or oan:Oant_1338 or oan:Oant_0033 or oan:Oant_3477

3. Trichloroethene:Glutathione S-(1,2-Dichlorovinyl)Transferase, EC 2.5.1.18
   TCE + GSH <-> DCVG + H+ + Cl-  (cytosol)
   Genes: oan:Oant_1298 or hsi:BOX17_13615 or oan:Oant_1991 or oan:Oant_2584 or oan:Oant_2238 or hoh:Hoch_1299 or thi:THI_2919 or buo:BRPE64_BCDS12090 or ppul:RO07_15640 or syx:SynWH7803_1528 or oan:Oant_1338 or oan:Oant_0033 or oan:Oant_3477

4. 2-(S-Glutathionyl)Acetyl-Chloride:Glutathione 2-(S-Glutathionyl)Acetyltransferase, EC 2.5.1.18
   GSH + 2-(S-Glutathionyl)acetyl chloride <-> 2-(S-Glutathionyl)acetyl glutathione + H+ + Cl-  (cytosol)
   Genes: oan:Oant_1298 or hsi:BOX17_13615 or oan:Oant_1991 or oan:Oant_2584 or oan:Oant_2238 or hoh:Hoch_1299 or thi:THI_2919 or buo:BRPE64_BCDS12090 or ppul:RO07_15640 or syx:SynWH7803_1528 or oan:Oant_1338 or oan:Oant_0033 or oan:Oant_3477

5. Chloroacetyl-Chloride:Glutathione S-Chloroacetyltransferase, EC 2.5.1.18
   Chloroacetyl chloride + GSH <-> S-(2-Chloroacetyl)glutathione + H+ + Cl-  (cytosol)
   Genes: oan:Oant_1298 or hsi:BOX17_13615 or oan:Oant_1991 or oan:Oant_2584 or oan:Oant_2238 or hoh:Hoch_1299 or thi:THI_2919 or buo:BRPE64_BCDS12090 or ppul:RO07_15640 or syx:SynWH7803_1528 or oan:Oant_1338 or oan:Oant_0033 or oan:Oant_3477

6. 1-Nitro-5-Hydroxy-6-Glutathionyl-5,6-Dihydronaphthalene Glutathione-Lyase (Epoxide-Forming), EC 2.5.1.18
   1-Nitronaphthalene-5,6-oxide + GSH <-> 1-Nitro-5-hydroxy-6-glutathionyl-5,6-dihydronaphthalene  (cytosol)
   Genes: oan:Oant_1298 or hsi:BOX17_13615 or oan:Oant_1991 or oan:Oant_2584 or oan:Oant_2238 or hoh:Hoch_1299 or thi:THI_2919 or buo:BRPE64_BCDS12090 or ppul:RO07_15640 or syx:SynWH7803_1528 or oan:Oant_1338 or oan:Oant_0033 or oan:Oant_3477

7. 1-Nitro-7-Hydroxy-8-Glutathionyl-7,8-Dihydronaphthalene Glutathione-Lyase (Epoxide-Forming), EC 2.5.1.18
   1-Nitronaphthalene-7,8-oxide + GSH <-> 1-Nitro-7-hydroxy-8-glutathionyl-7,8-dihydronaphthalene  (cytosol)
   Genes: oan:Oant_1298 or hsi:BOX17_13615 or oan:Oant_1991 or oan:Oant_2584 or oan:Oant_2238 or hoh:Hoch_1299 or thi:THI_2919 or buo:BRPE64_BCDS12090 or ppul:RO07_15640 or syx:SynWH7803_1528 or oan:Oant_1338 or oan:Oant_0033 or oan:Oant_3477

8. 2,3-Dihydro-2-S-Glutathionyl-3-Hydroxy Bromobenzene Glutathione-Lyase (Epoxide-Forming), EC 2.5.1.18
   Bromobenzene-2,3-oxide + GSH <-> 2,3-Dihydro-2-S-glutathionyl-3-hydroxy bromobenzene  (cytosol)
   Genes: oan:Oant_1298 or hsi:BOX17_13615 or oan:Oant_1991 or oan:Oant_2584 or oan:Oant_2238 or hoh:Hoch_1299 or thi:THI_2919 or buo:BRPE64_BCDS12090 or ppul:RO07_15640 or syx:SynWH7803_1528 or oan:Oant_1338 or oan:Oant_0033 or oan:Oant_3477

9. (1S)-Hydroxy-(2S)-Glutathionyl-1,2-Dihydronaphthalene Glutathione-Lyase (Epoxide-Forming), EC 2.5.1.18
   (1S,2R)-Naphthalene epoxide + GSH <-> (1S)-Hydroxy-(2S)-glutathionyl-1,2-dihydronaphthalene  (cytosol)
   Genes: oan:Oant_1298 or hsi:BOX17_13615 or oan:Oant_1991 or oan:Oant_2584 or oan:Oant_2238 or hoh:Hoch_1299 or thi:THI_2919 or buo:BRPE64_BCDS12090 or ppul:RO07_15640 or syx:SynWH7803_1528 or oan:Oant_1338 or oan:Oant_0033 or oan:Oant_3477

10. S-(2,2-Dichloro-1-Hydroxy)Ethyl-Glutathione 2,2-Dichloroacetaldehyde-Lyase (Glutathione-Forming), EC 2.5.1.18
   2,2-Dichloroacetaldehyde + GSH <-> S-(2,2-Dichloro-1-hydroxy)ethyl glutathione  (cytosol)
   Genes: oan:Oant_1298 or hsi:BOX17_13615 or oan:Oant_1991 or oan:Oant_2584 or oan:Oant_2238 or hoh:Hoch_1299 or thi:THI_2919 or buo:BRPE64_BCDS12090 or ppul:RO07_15640 or syx:SynWH7803_1528 or oan:Oant_1338 or oan:Oant_0033 or oan:Oant_3477

11. 4,5-Dihydro-4-Hydroxy-5-S-Glutathionyl-Benzo[A]Pyrene Glutathione-Lyase (Epoxide-Forming), EC 2.5.1.18
   Benzo[a]pyrene-4,5-oxide + GSH <-> 4,5-Dihydro-4-hydroxy-5-S-glutathionyl-benzo[a]pyrene  (cytosol)
   Genes: oan:Oant_1298 or hsi:BOX17_13615 or oan:Oant_1991 or oan:Oant_2584 or oan:Oant_2238 or hoh:Hoch_1299 or thi:THI_2919 or buo:BRPE64_BCDS12090 or ppul:RO07_15640 or syx:SynWH7803_1528 or oan:Oant_1338 or oan:Oant_0033 or oan:Oant_3477

12. 2-Bromoacetaldehyde:Glutathione S-(Formylmethyl)Transferase, EC 2.5.1.18
   2-Bromoacetaldehyde + GSH <-> HBr + S-(Formylmethyl)glutathione + H+  (cytosol)
   Genes: oan:Oant_1298 or hsi:BOX17_13615 or oan:Oant_1991 or oan:Oant_2584 or oan:Oant_2238 or hoh:Hoch_1299 or thi:THI_2919 or buo:BRPE64_BCDS12090 or ppul:RO07_15640 or syx:SynWH7803_1528 or oan:Oant_1338 or oan:Oant_0033 or oan:Oant_3477

13. 1,2-Dibromoethane:Glutathione Ethylenetransferase, EC 2.5.1.18
   1,2-Dibromoethane + GSH <-> Glutathione episulfonium ion + H+ + 2 HBr  (cytosol)
   Genes: oan:Oant_1298 or hsi:BOX17_13615 or oan:Oant_1991 or oan:Oant_2584 or oan:Oant_2238 or hoh:Hoch_1299 or thi:THI_2919 or buo:BRPE64_BCDS12090 or ppul:RO07_15640 or syx:SynWH7803_1528 or oan:Oant_1338 or oan:Oant_0033 or oan:Oant_3477

14. (1R)-Glutathionyl-(2R)-Hydroxy-1,2-Dihydronaphthalene Glutathione-Lyase (Epoxide-Forming), EC 2.5.1.18
   GSH + (1S,2R)-Naphthalene epoxide <-> (1R)-Glutathionyl-(2R)-hydroxy-1,2-dihydronaphthalene  (cytosol)
   Genes: oan:Oant_1298 or hsi:BOX17_13615 or oan:Oant_1991 or oan:Oant_2584 or oan:Oant_2238 or hoh:Hoch_1299 or thi:THI_2919 or buo:BRPE64_BCDS12090 or ppul:RO07_15640 or syx:SynWH7803_1528 or oan:Oant_1338 or oan:Oant_0033 or oan:Oant_3477

15. 3,4-Dihydro-3-Hydroxy-4-S-Glutathionyl Bromobenzene Glutathione-Lyase (Epoxide-Forming), EC 2.5.1.18
   Bromobenzene-3,4-oxide + GSH <-> 3,4-Dihydro-3-hydroxy-4-S-glutathionyl bromobenzene  (cytosol)
   Genes: oan:Oant_1298 or hsi:BOX17_13615 or oan:Oant_1991 or oan:Oant_2584 or oan:Oant_2238 or hoh:Hoch_1299 or thi:THI_2919 or buo:BRPE64_BCDS12090 or ppul:RO07_15640 or syx:SynWH7803_1528 or oan:Oant_1338 or oan:Oant_0033 or oan:Oant_3477

16. 1-Nitro-5-Glutathionyl-6-Hydroxy-5,6-Dihydronaphthalene Glutathione-Lyase (Epoxide-Forming), EC 2.5.1.18
   GSH + 1-Nitronaphthalene-5,6-oxide <-> 1-Nitro-5-glutathionyl-6-hydroxy-5,6-dihydronaphthalene  (cytosol)
   Genes: oan:Oant_1298 or hsi:BOX17_13615 or oan:Oant_1991 or oan:Oant_2584 or oan:Oant_2238 or hoh:Hoch_1299 or thi:THI_2919 or buo:BRPE64_BCDS12090 or ppul:RO07_15640 or syx:SynWH7803_1528 or oan:Oant_1338 or oan:Oant_0033 or oan:Oant_3477

17. (1R)-Hydroxy-(2R)-Glutathionyl-1,2-Dihydronaphthalene Glutathione-Lyase (Epoxide-Forming), EC 2.5.1.18
   (1R,2S)-Naphthalene epoxide + GSH <-> (1R)-Hydroxy-(2R)-glutathionyl-1,2-dihydronaphthalene  (cytosol)
   Genes: oan:Oant_1298 or hsi:BOX17_13615 or oan:Oant_1991 or oan:Oant_2584 or oan:Oant_2238 or hoh:Hoch_1299 or thi:THI_2919 or buo:BRPE64_BCDS12090 or ppul:RO07_15640 or syx:SynWH7803_1528 or oan:Oant_1338 or oan:Oant_0033 or oan:Oant_3477

18. 1-Nitro-7-Glutathionyl-8-Hydroxy-7,8-Dihydronaphthalene Glutathione-Lyase (Epoxide-Forming), EC 2.5.1.18
   GSH + 1-Nitronaphthalene-7,8-oxide <-> 1-Nitro-7-glutathionyl-8-hydroxy-7,8-dihydronaphthalene  (cytosol)
   Genes: oan:Oant_1298 or hsi:BOX17_13615 or oan:Oant_1991 or oan:Oant_2584 or oan:Oant_2238 or hoh:Hoch_1299 or thi:THI_2919 or buo:BRPE64_BCDS12090 or ppul:RO07_15640 or syx:SynWH7803_1528 or oan:Oant_1338 or oan:Oant_0033 or oan:Oant_3477

19. Trichloroethanol:NAD+ oxidoreductase, EC 1.1.1.1
   Chloral hydrate + NADH + H+ <-> Trichloroethanol + H2O + NAD  (cytosol)
   Genes: nox:C5F49_08090 or oah:DR92_36 or oan:Oant_3883 or rle:pRL100135 or bxe:Bxe_B2357 or bme:BMEI1114 or mdx:BTO20_12475 or atu:Atu1595 or oan:Oant_0144

20. bromobenzene-3,4-oxide hydrolase, EC 3.3.2.9
   H2O + Bromobenzene-3,4-oxide <-> Bromobenzene-3,4-dihydrodiol  (cytosol)
   Genes: bcl:ABC1387

21. (1R,2S)-naphthalene 1,2-oxide hydrolase, EC 3.3.2.9
   H2O + (1R,2S)-Naphthalene epoxide <-> trans-1,2-Dihydronaphthalene-1,2-diol  (cytosol)
   Genes: bcl:ABC1387

22. epoxide hydrolase, EC 3.3.2.9
   H2O + 2,3-Epoxyaflatoxin B1 <-> Aflatoxin B1 diol  (cytosol)
   Genes: bcl:ABC1387

23. microsomal epoxide hydrolase, EC 3.3.2.9
   1a,11b-Dihydro-4,9-dimethylbenz[a]anthra[3,4-b]oxirene + H2O <-> trans-3,4-Dihydro-3,4-dihydroxy-7,12-dimethylbenz[a]anthracene  (cytosol)
   Genes: bcl:ABC1387

24. (1S,2R)-naphthalene 1,2-oxide hydrolase, EC 3.3.2.9
   H2O + (1S,2R)-Naphthalene epoxide <-> 1,2-Dihydronaphthalene-1,2-diol  (cytosol)
   Genes: bcl:ABC1387

25. benzo[a]pyrene-7,8-oxide hydrolase, EC 3.3.2.9
   Benzo[a]pyrene-7,8-oxide + H2O <-> Benzo[a]pyrene-cis-7,8-dihydrodiol  (cytosol)
   Genes: bcl:ABC1387

26. 7,8-dihydro-7-hydroxy-8-S-glutathionyl-benzo[a]pyrene hydrolase, EC 2.5.1.18
   Benzo[a]pyrene-cis-7,8-dihydrodiol + GSH <-> 7,8-Dihydro-7-hydroxy-8-S-glutathionyl-benzo[a]pyrene + H2O  (cytosol)
   Genes: oan:Oant_1298 or hsi:BOX17_13615 or oan:Oant_1991 or oan:Oant_2584 or oan:Oant_2238 or hoh:Hoch_1299 or thi:THI_2919 or buo:BRPE64_BCDS12090 or ppul:RO07_15640 or syx:SynWH7803_1528 or oan:Oant_1338 or oan:Oant_0033 or oan:Oant_3477

27. 1-nitronaphthalene-5,6-oxide hydrolase, EC 3.3.2.9
   H2O + 1-Nitronaphthalene-5,6-oxide <-> 1,2-Dihydro-5-nitro-1,2-naphthalenediol  (cytosol)
   Genes: bcl:ABC1387

28. microsomal epoxide hydrolase, EC 3.3.2.9
   7,12-Dimethylbenz[a]anthracene 5,6-oxide + H2O <-> trans-5,6-Dihydro-5,6-dihydroxy-7,12-dimethylbenz[a]anthracene  (cytosol)
   Genes: bcl:ABC1387

29. bromobenzene-2,3-oxide hydrolase, EC 3.3.2.9
   H2O + Bromobenzene-2,3-oxide <-> Bromobenzene-2,3-dihydrodiol  (cytosol)
   Genes: bcl:ABC1387